One subsystem of AGORA2 Cedecea davisae DSM 4568, a genome-scale metabolic model of Cedecea davisae DSM 4568, version 2.01: 5 reactions and 4 genes.

reaction | equation | compartment | EC | gene rule | PMID
a-galactosidase (stachyose) | Water + Stachyose <-> D-Galactose + Raffinose | cytosol | 3.2.1.22 | g.32230.CDS.3644 | -
Raffinose galactohydrolase | Water + Raffinose -> D-Galactose + Sucrose | cytosol | 3.2.1.22 | g.32230.CDS.3644 | -
sucrose hydrolyzing enzyme | Water + Sucrose -> D-Fructose + D-glucose | cytosol | 3.2.1.26 | g.32230.CDS.2752 | -
raffinose hydrolyzing enzyme | Water + Raffinose -> D-Fructose + Melibiose | cytosol | 3.2.1.26 | g.32230.CDS.1883 or g.32230.CDS.3207 | -
a-galactosidase (melibiose) | Water + Melibiose -> D-Galactose + D-glucose | cytosol | 3.2.1.22 | g.32230.CDS.3644 | -

Genes: g.32230.CDS.3644, g.32230.CDS.1883, g.32230.CDS.3207, g.32230.CDS.2752

Subsystem: Plant polysaccharide degradation